MapMan bin: misc > misc2;hormone metabolism
Species: Chlamydomonas reinhardtii
Database: MapMan bin assignment (MapMan 3, JGI v5.5)
Parent bin: "misc
Child terms with annotated genes: misc > misc2;hormone metabolism > auxin (4); misc > misc2;hormone metabolism > brassinosteroid (1)

misc > misc2;hormone metabolism > auxin (4):
CHLRE_09g397216v5, CHLRE_09g397031v5, CHLRE_07g354450v5, CHLRE_09g396994v5

misc > misc2;hormone metabolism > brassinosteroid (1):
CHLRE_10g426600v5
